Sphingolipid metabolism in Gossypium anomalum

Class: Lipid metabolism. Proteins placed by automatic annotation (unreviewed entries).

Member: serine C-palmitoyltransferase (EC 2.3.1.50). Genes: CXB51_032667 (A0A8J5XT82)
  L-serine + hexadecanoyl-CoA + H(+) = 3-oxosphinganine + CO2 + CoA [RHEA:14761]
Other members. Genes: CXB51_013302 (A0A8J5ZAZ4), CXB51_014878 (A0A8J6D0P2)
